Organism: Auraticoccus monumenti. Proteins placed by automatic annotation (unreviewed entries).

Sub-pathway: L-histidine from 5-phospho-alpha-D-ribose 1-diphosphate
Step 1 of 9: ATP phosphoribosyltransferase (EC 2.4.2.17). Genes: hisG (SAMN04489747_3421, A0A1G7CYG2)
  1-(5-phospho-beta-D-ribosyl)-ATP + diphosphate = 5-phospho-alpha-D-ribose 1-diphosphate + ATP [RHEA:18473]
Step 2 of 9: phosphoribosyl-ATP diphosphatase (EC 3.6.1.31). Genes: hisE (SAMN04489747_3422, A0A1G7CYG9)
  1-(5-phospho-beta-D-ribosyl)-ATP + H2O = 1-(5-phospho-beta-D-ribosyl)-5'-AMP + diphosphate + H(+) [RHEA:22828]
Step 3 of 9: phosphoribosyl-AMP cyclohydrolase (EC 3.5.4.19); phosphoribosyl-ATP diphosphatase (EC 3.6.1.31). Genes: hisI (SAMN04489747_2829, A0A1G7B3U7)
  1-(5-phospho-beta-D-ribosyl)-5'-AMP + H2O = 1-(5-phospho-beta-D-ribosyl)-5-[(5-phospho-beta-D-ribosylamino)methylideneamino]imidazole-4-carboxamide [RHEA:20049]
  1-(5-phospho-beta-D-ribosyl)-ATP + H2O = 1-(5-phospho-beta-D-ribosyl)-5'-AMP + diphosphate + H(+) [RHEA:22828]
Step 4 of 9: 1-(5-phosphoribosyl)-5-[(5-phosphoribosylamino)methylideneamino]imidazole-4-carboxamide isomerase (EC 5.3.1.16). Genes: hisA (SAMN04489747_2863, A0A1G7B6S4)
  1-(5-phospho-beta-D-ribosyl)-5-[(5-phospho-beta-D-ribosylamino)methylideneamino]imidazole-4-carboxamide = 5-[(5-phospho-1-deoxy-D-ribulos-1-ylimino)methylamino]-1-(5-phospho-beta-D-ribosyl)imidazole-4-carboxamide [RHEA:15469]
Step 5 of 9: imidazole glycerol-phosphate synthase (EC 4.3.2.10). Genes: hisF (SAMN04489747_3364, A0A1G7CSB0)
  5-[(5-phospho-1-deoxy-D-ribulos-1-ylimino)methylamino]-1-(5-phospho-beta-D-ribosyl)imidazole-4-carboxamide + L-glutamine = D-erythro-1-(imidazol-4-yl)glycerol 3-phosphate + 5-amino-1-(5-phospho-beta-D-ribosyl)imidazole-4-carboxamide + L-glutamate + H(+) [RHEA:24793]
Step 5 of 9: imidazole glycerol-phosphate synthase (EC 4.3.2.10); glutaminase (EC 3.5.1.2). Genes: hisH (SAMN04489747_2858, A0A1G7B6F3)
  5-[(5-phospho-1-deoxy-D-ribulos-1-ylimino)methylamino]-1-(5-phospho-beta-D-ribosyl)imidazole-4-carboxamide + L-glutamine = D-erythro-1-(imidazol-4-yl)glycerol 3-phosphate + 5-amino-1-(5-phospho-beta-D-ribosyl)imidazole-4-carboxamide + L-glutamate + H(+) [RHEA:24793]
  L-glutamine + H2O = L-glutamate + NH4(+) [RHEA:15889]
Step 6 of 9: imidazoleglycerol-phosphate dehydratase (EC 4.2.1.19). Genes: hisB (SAMN04489747_2857, A0A1G7B6B0)
  D-erythro-1-(imidazol-4-yl)glycerol 3-phosphate = 3-(imidazol-4-yl)-2-oxopropyl phosphate + H2O [RHEA:11040]
Step 7 of 9: histidinol-phosphate transaminase (EC 2.6.1.9). Genes: hisC (SAMN04489747_2856, A0A1G7B634)
  L-histidinol phosphate + 2-oxoglutarate = 3-(imidazol-4-yl)-2-oxopropyl phosphate + L-glutamate [RHEA:23744]
Step 9 of 9: histidinol dehydrogenase (EC 1.1.1.23). Genes: hisD (SAMN04489747_2855, A0A1G7B607)
  L-histidinol + 2 NAD(+) + H2O = L-histidine + 2 NADH + 3 H(+) [RHEA:20641]

Not placed at a step:
Other members. Genes: SAMN04489747_0225 (A0A1G6S5K5), SAMN04489747_0238 (A0A1G6S6E4)

Pathway: L-histidine biosynthesis (amino-acid biosynthesis) in Auraticoccus monumenti.
